Glycolysis in Erysipelothrix rhusiopathiae ATCC 19414

Class: Carbohydrate degradation. Proteins placed by automatic annotation (unreviewed entries).

Sub-pathway: D-glyceraldehyde 3-phosphate and glycerone phosphate from D-glucose
Step 2 of 4: glucose-6-phosphate isomerase (EC 5.3.1.9). Genes: pgi (HMPREF0357_11621, E7FY94)
  alpha-D-glucose 6-phosphate = beta-D-fructose 6-phosphate [RHEA:11816]
Step 3 of 4: diphosphate--fructose-6-phosphate 1-phosphotransferase (EC 2.7.1.90). Genes: pfp (HMPREF0357_10587, E7FVB1)
  beta-D-fructose 6-phosphate + diphosphate = beta-D-fructose 1,6-bisphosphate + phosphate + H(+) [RHEA:13613]
Step 3 of 4: 6-phosphofructokinase (EC 2.7.1.11). Genes: pfkA (HMPREF0357_10549, E7FUW4)
  beta-D-fructose 6-phosphate + ATP = beta-D-fructose 1,6-bisphosphate + ADP + H(+) [RHEA:16109]

Sub-pathway: D-glyceraldehyde 3-phosphate from glycerone phosphate
Step 1 of 1: triose-phosphate isomerase (EC 5.3.1.1). Genes: tpiA (HMPREF0357_11051, E7FVM4)
  D-glyceraldehyde 3-phosphate = dihydroxyacetone phosphate [RHEA:18585]

Sub-pathway: pyruvate from D-glyceraldehyde 3-phosphate
Step 2 of 5: phosphoglycerate kinase (EC 2.7.2.3). Genes: pgk (HMPREF0357_11050, E7FVM3)
  (2R)-3-phosphoglycerate + ATP = (2R)-3-phospho-glyceroyl phosphate + ADP [RHEA:14801]
Step 3 of 5: phosphoglycerate mutase (2,3-diphosphoglycerate-dependent) (EC 5.4.2.11); phosphoglycerate mutase (2,3-diphosphoglycerate-independent) (EC 5.4.2.12). Genes: gpmA (HMPREF0357_10043, E7FTP5)
  (2R)-2-phosphoglycerate = (2R)-3-phosphoglycerate [RHEA:15901]
Step 4 of 5: phosphopyruvate hydratase (EC 4.2.1.11). Genes: eno (HMPREF0357_11052, E7FVM5)
  (2R)-2-phosphoglycerate = phosphoenolpyruvate + H2O [RHEA:10164]
Step 5 of 5: pyruvate kinase (EC 2.7.1.40). Genes: pyk (HMPREF0357_10548, E7FUW3)
  pyruvate + ATP = phosphoenolpyruvate + ADP + H(+) [RHEA:18157]
